S-adenosylmethioninamine biosynthesis in Aquipseudomonas guryensis

Class: Amine and polyamine biosynthesis. Proteins placed by automatic annotation (unreviewed entries).

Sub-pathway: S-adenosylmethioninamine from S-adenosyl-L-methionine
Step 1 of 1: adenosylmethionine decarboxylase (EC 4.1.1.50). Genes: speD (H3H45_07540, A0A7W4DAP0)
  S-adenosyl-L-methionine + H(+) = S-adenosyl 3-(methylsulfanyl)propylamine + CO2 [RHEA:15981]
